# Coenzyme metabolism > tetrapyrrol biosynthesis > uroporphyrinogen III formation > porphobilinogen deaminase

Organism: Galdieria sulphuraria
Source: MapMan bin assignment (Mercator4 X4, Ensembl Plants 39)

Genes assigned to this bin (1):
- Gasu_43810 (hydroxymethylbilane synthase)

Identifier: 7.12.2.2
Parent bin: Coenzyme metabolism > tetrapyrrol biosynthesis > uroporphyrinogen III formation
